Pathway: Nucleotide excision repair - Spirosoma aureum
KEGG pathway spib03420
Organism: Spirosoma aureum (Prokaryotes > Bacteria > Bacteroidota > Spirosoma)
Genes are placed on KEGG's reference pathway by orthology. The organism may not use every step.
Class: Genetic Information Processing > Replication and repair

Nucleotide excision repair (NER) is a mechanism to recognize and repair bulky DNA damage caused by compounds, environmental carcinogens, and exposure to UV-light. In humans hereditary defects in the NER pathway are linked to at least three diseases: xeroderma pigmentosum (XP), Cockayne syndrome (CS), and trichothiodystrophy (TTD). The repair of damaged DNA involves at least 30 polypeptides within two different sub-pathways of NER known as transcription-coupled repair (TCR-NER) and global genome repair (GGR-NER). TCR refers to the expedited repair of lesions located in the actively transcribed strand of genes by RNA polymerase II (RNAP II). In GGR-NER the first step of damage recognition involves XPC-hHR23B complex together with XPE complex (in prokaryotes, uvrAB complex). The following steps of GGR-NER and TCR-NER are similar.

## Genes
* mfd (G8759_01790): transcription-repair coupling factor [K03723; EC 5.6.2.4]
* uvrA (G8759_02385): excinuclease ABC subunit UvrA [K03701]
* uvrA (G8759_06015): excinuclease ABC subunit UvrA [K03701]
* uvrB (G8759_05525): excinuclease ABC subunit UvrB [K03702]
* G8759_08265: excinuclease ABC subunit C [K03703]
* G8759_04040: UvrD-helicase domain-containing protein [K03657; EC 5.6.2.4]
* ligA (G8759_25945): NAD-dependent DNA ligase LigA [K01972; EC 6.5.1.2]
